# Glycosaminoglycan biosynthesis - heparan sulfate / heparin - Galeopterus variegatus (Sunda flying lemur)
KEGG pathway gvr00534
Organism: Galeopterus variegatus (Sunda flying lemur) (Eukaryotes > Animals > Mammals > Dermoptera)
Derived from the reference map by orthology, which does not show that the pathway is active here.
Class: Metabolism > Glycan biosynthesis and metabolism

Glycosaminoglycan biosynthesis, heparan sulfate backbone (module M00059, complete in this genome)
(1) (Gal)2 (GlcA)1 (Xyl)1 (Ser)1 => (Gal)2 (GlcA)1 (GlcNAc)1 (Xyl)1 (Ser)1. UDP-N-acetyl-D-glucosamine + G00157 <=> UDP + G00162 (R05930, EC 2.4.1.223). Catalysed by alpha-1,4-N-acetylglucosaminyltransferase EXTL2: EXTL2 (103600082); alpha-1,4-N-acetylglucosaminyltransferase EXTL3: EXTL3 (103599679).
(2) (Gal)2 (GlcA)1 (GlcNAc)1 (Xyl)1 (Ser)1 => (Gal)2 (GlcA)2 (GlcNAc)1 (Xyl)1 (Ser)1. UDP-D-glucuronate + G00162 <=> UDP + G00163 (R05935, EC 2.4.1.225). Catalysed by glucuronyl/N-acetylglucosaminyl transferase EXT1: EXT1 (103591115); glucuronyl/N-acetylglucosaminyl transferase EXT2: EXT2 (103596582).
(3) (Gal)2 (GlcA)2 (GlcNAc)1 (Xyl)1 (Ser)1 => (Gal)2 (GlcA)2 (GlcNAc)2 (Xyl)1 (Ser)1. UDP-N-acetyl-D-glucosamine + G00163 <=> UDP + G00164 (R05936, EC 2.4.1.224). Catalysed by alpha-1,4-N-acetylglucosaminyltransferase EXTL1: EXTL1 (103585081); alpha-1,4-N-acetylglucosaminyltransferase EXTL3: EXTL3.

Glycosaminoglycan biosynthesis, linkage tetrasaccharide (module M00057, partly present)
(1) [Protein]-L-serine => (Xyl)1 (Ser)1. UDP-D-xylose + [Protein]-L-serine <=> UDP + G00154 (R05925, EC 2.4.2.26). Catalysed by protein xylosyltransferase: XYLT1 (103591040), XYLT2 (103601331).
(2) (Xyl)1 (Ser)1 => (Gal)1 (Xyl)1 (Ser)1. UDP-D-galactose + G00154 <=> UDP + G00155 (R05926, EC 2.4.1.133). Catalysed by xylosylprotein 4-beta-galactosyltransferase: B4GALT7 (103589032).
(3) (Gal)1 (Xyl)1 (Ser)1 => (Gal)2 (Xyl)1 (Ser)1. Reaction R05927. No gene is listed for this step.
(4) (Gal)2 (Xyl)1 (Ser)1 => (Gal)2 (GlcA)1 (Xyl)1 (Ser)1. UDP-D-glucuronate + G00156 <=> UDP + G00157 (R05928, EC 2.4.1.135). Catalysed by galactosylgalactosylxylosylprotein 3-beta-glucuronosyltransferase 3: B3GAT3 (103591081).

Further reactions
G00164 + UDP-D-glucuronate <=> G00165 + UDP (R10138, EC 2.4.1.225). Catalysed by glucuronyl/N-acetylglucosaminyl transferase EXT1: EXT1; glucuronyl/N-acetylglucosaminyl transferase EXT2: EXT2.
G00165 + UDP-N-acetyl-D-glucosamine <=> G13062 + UDP (R10139, EC 2.4.1.224). Catalysed by glucuronyl/N-acetylglucosaminyl transferase EXT1: EXT1; glucuronyl/N-acetylglucosaminyl transferase EXT2: EXT2.

Other genes on the map
HS3ST1 (103590871): heparan sulfate glucosamine 3-O-sulfotransferase 1 [K01024; EC 2.8.2.23]
GLCE (103592951): D-glucuronyl C5-epimerase [K01793; EC 5.1.3.17]
HS2ST1 (103603338): heparan sulfate 2-O-sulfotransferase HS2ST1 [K02513; EC 2.8.2.-]
HS6ST1 (103595920): heparan sulfate 6-O-sulfotransferase HS6ST1 [K02514; EC 2.8.2.-]
103596783: heparan sulfate 6-O-sulfotransferase HS6ST1 [K02514; EC 2.8.2.-]
NDST1 (103585034): bifunctional heparan sulfate N-deacetylase/N-sulfotransferase 1 [K02576; EC 3.5.1.-, 2.8.2.8]
NDST2 (103595126): bifunctional heparan sulfate N-deacetylase/N-sulfotransferase 2 isoform X1 [K02577; EC 3.5.1.-, 2.8.2.8]
NDST3 (103607706): bifunctional heparan sulfate N-deacetylase/N-sulfotransferase 3 [K02578; EC 3.5.1.-, 2.8.2.8]
103593951: bifunctional heparan sulfate N-deacetylase/N-sulfotransferase 4 [K02579; EC 3.5.1.-, 2.8.2.8]
HS3ST2 (103594076): heparan sulfate glucosamine 3-O-sulfotransferase 2 [K07808; EC 2.8.2.29]
HS3ST3B1 (103588621): heparan sulfate glucosamine 3-O-sulfotransferase 3B1 [K07809; EC 2.8.2.30]
HS3ST3A1 (103595111): LOW QUALITY PROTEIN: heparan sulfate glucosamine 3-O-sulfotransferase 3A1 [K07809; EC 2.8.2.30]
HS6ST2 (103592086): heparan sulfate 6-O-sulfotransferase HS6ST2 [K08102; EC 2.8.2.-]
103592755: heparan sulfate 6-O-sulfotransferase HS6ST3 [K08103; EC 2.8.2.-]
HS3ST5 (103604991): heparan sulfate glucosamine 3-O-sulfotransferase 5 [K08104; EC 2.8.2.23]

Modules complete in this genome
Glycosaminoglycan biosynthesis, heparan sulfate backbone (M00059)
